Organism: Drosophila melanogaster

Inferred computationally, by protein orthology, from the curated human pathway; names of forms and residue numbers follow that pathway's proteins.

Steps (the source gives no order):

Step 1: Type III Na+/Pi cotransport
Inputs: Pi [extracellular region] + 2 Na+ [extracellular region]
Outputs: 2 Na+ [cytosol] + Pi [cytosol]
Catalysed by: NaPi-III [plasma membrane], sodium:phosphate symporter activity
PMID: 10516278, 8302848, 2078500

Step 2: Type I Na+-coupled phosphate co-transport
Inputs: Pi [extracellular region] + Na+ [extracellular region]
Outputs: Na+ [cytosol] + Pi [cytosol]
Catalysed by: Homologues of SLC17A1 [plasma membrane], sodium:phosphate symporter activity
Where:
  Homologues of SLC17A1 = any of MFS15(1-467), Dmel\CG9864(1-467), MFS17(1-467), CT42567 (CG15096)(1-467), NaPi-T(1-467), MFS1(1-467), MFS14(1-467), MFS12(1-467), Dmel\CG7881(1-467), Dmel\CG18788(1-467), Picot(1-467), Dmel\CG2003(1-467), Dmel\CG7091(1-467), Dmel\CG9254(1-467), dmGlut(1-467), MFS3(1-467), CT10168 (CG3036)(1-467), MFS10(1-467), Dmel\CG3649(1-467), Dmel\CG9826(1-467), Dmel\CG9825(1-467), Dmel\CG12490(1-467), Dmel\CG30265(1-467), Dmel\CG6978(1-467)
PMID: 8288239

Genes (25): CG12490, CG15096, CG18788, CG2003, CG30265, CG3036, CG3649, CG6978, CG7091, CG7881, CG9254, CG9825, CG9826, CG9864, MFS1, MFS10, MFS12, MFS14, MFS15, MFS17, MFS3, NaPi-III, NaPi-T, Picot, dmGlut

Name of the pathway: Sodium-coupled phosphate cotransporters
Reactome R-DME-427652; GO: phosphate ion transmembrane transport (GO:0035435)

Part of: SLC-mediated transport of inorganic anions

PMID: 12750889, 12759754, 17581921